One subsystem of EMBL GEMs Nocardia niwae NBRC 108934 DSM 45340, a genome-scale metabolic model of Nocardia niwae NBRC 108934 DSM 45340: 4 reactions and 6 genes.
The model file names no subsystems; reactions are grouped by the subsystem or pathway that their identifiers have in BiGG, VMH, KEGG or MetaCyc, so a group may be only a fragment of its pathway.

- Betaine aldehyde + H2O + Nicotinamide adenine dinucleotide -> Glycine betaine + 2 H+ + Nicotinamide adenine dinucleotide - reduced in the cytosol. Betaine-aldehyde dehydrogenase (EC 1.2.1.8), encoded by WP_063016585.1 or WP_063020083.1 or WP_063024963.1.
- Hydrogen sulfide + L-Serine -> L-Cysteine + H2O in the cytosol. L-cysteine (EC 4.2.1.22), encoded by WP_063021537.1.
- Glycine + H+ + Lipoylprotein -> CO2 + S Aminomethyldihydrolipoylprotein in the cytosol. Glycine-cleavage complex (EC 1.4.4.2), encoded by WP_063019921.1.
- L-Serine -> H+ + Pyruvate + Ammonia in the cytosol. SER AL (EC 4.3.1.19), encoded by WP_063021701.1.

Genes: WP_063016585.1, WP_063020083.1, WP_063024963.1, WP_063021537.1, WP_063019921.1, WP_063021701.1

Subsystem: Glycine, serine and threonine metabolism